# Sulfur relay system - Rhodoferax sediminis CHu59-6-5
KEGG pathway rhf04122
Organism: Rhodoferax sediminis CHu59-6-5 (Prokaryotes > Bacteria > Betaproteobacteria > Rhodoferax)
Projected from a reference pathway through KEGG orthologs, so not all of it need apply to this organism.
Class: Genetic Information Processing > Folding, sorting and degradation

## Interactions and regulation (reference wiring, genes placed by orthology)
  EUB48_11755 [iscS] activates EUB48_06525 [TST].
  EUB48_11755 [iscS] activates EUB48_17775 [tusA].
  EUB48_12285 [moaD]/EUB48_18695 [moaD] binds moeB.
  EUB48_12285 [moaD]/EUB48_18695 [moaD] activates EUB48_12280 [MOCS2B].
  EUB48_11755 [iscS] activates moeB.

## Genes
  EUB48_11755: IscS subfamily cysteine desulfurase [K04487; EC 2.8.1.7]
  EUB48_06525: sulfurtransferase [K01011; EC 2.8.1.1, 2.8.1.2]
  EUB48_17775: sulfurtransferase TusA family protein [K04085; EC 2.8.1.-]
  mnmA (EUB48_00950): tRNA 2-thiouridine(34) synthase MnmA [K00566; EC 2.8.1.13]
  EUB48_12280: molybdenum cofactor biosynthesis protein MoaE [K03635; EC 2.8.1.12]
  moaA (EUB48_09630): GTP 3',8-cyclase MoaA [K03639; EC 4.1.99.22]
  EUB48_12285: MoaD/ThiS family protein [K03636]
  EUB48_18695: MoaD/ThiS family protein [K03636]
  moeB (EUB48_04810): molybdopterin-synthase adenylyltransferase MoeB [K21029; EC 2.7.7.80]
  moaC (EUB48_00640): cyclic pyranopterin monophosphate synthase MoaC [K03637; EC 4.6.1.17]
  EUB48_14265: molybdopterin adenylyltransferase [K03831; EC 2.7.7.75]
  thiS (EUB48_09925): sulfur carrier protein ThiS [K03154]
